Glycosylphosphatidylinositol-anchor biosynthesis in Amblyomma sculptum

Class: Glycolipid biosynthesis. Proteins placed by automatic annotation (unreviewed entries).

Other members. Genes: A0A1E1XJB2, A0A1E1XLS6, A0A1E1XP11, A0A1E1XPK6, A0A1E1XQI0
